# Aminoacyl-tRNA biosynthesis - Candidatus Nitrosoglobus terrae
KEGG pathway ntt00970
Organism: Candidatus Nitrosoglobus terrae (Prokaryotes > Bacteria > other Gammaproteobacteria > Nitrosoglobus)
Projected from a reference pathway through KEGG orthologs, so not all of it need apply to this organism.
Class: Genetic Information Processing > Translation

Reactions:
* L-Asparaginyl-tRNA(Asn) => L-Aspartyl-tRNA(Asn). L-Asparaginyl-tRNA(Asn) + L-Glutamate + Orthophosphate + ADP <=> L-Aspartyl-tRNA(Asn) + L-Glutamine + ATP + H2O (R04212, EC 6.3.5.6). Catalysed by aspartyl-tRNA(Asn)/glutamyl-tRNA(Gln) amidotransferase subunit A: TAO_0556; aspartyl-tRNA(Asn)/glutamyl-tRNA(Gln) amidotransferase subunit B: TAO_1587; aspartyl-tRNA(Asn)/glutamyl-tRNA(Gln) amidotransferase subunit C: TAO_0557.
* L-Glutamate => L-Glutamyl-tRNA(Gln). ATP + L-Glutamate + tRNA(Gln) <=> AMP + Diphosphate + L-Glutamyl-tRNA(Gln) (R03651, EC 6.1.1.24). Catalysed by nondiscriminating glutamyl-tRNA synthetase: TAO_0841.
* Glutaminyl-tRNA => L-Glutamyl-tRNA(Gln). Glutaminyl-tRNA + L-Glutamate + Orthophosphate + ADP <=> L-Glutamyl-tRNA(Gln) + L-Glutamine + ATP + H2O (R03905, EC 6.3.5.7). Catalysed by aspartyl-tRNA(Asn)/glutamyl-tRNA(Gln) amidotransferase subunit A: TAO_0556; aspartyl-tRNA(Asn)/glutamyl-tRNA(Gln) amidotransferase subunit B: TAO_1587; aspartyl-tRNA(Asn)/glutamyl-tRNA(Gln) amidotransferase subunit C: TAO_0557.
* L-Glutamate => L-Glutamyl-tRNA(Glu). tRNA(Glu) + L-Glutamate + ATP <=> L-Glutamyl-tRNA(Glu) + Diphosphate + AMP (R05578, EC 6.1.1.17, 6.1.1.24). Catalysed by glutamyl-tRNA synthetase: TAO_1750; nondiscriminating glutamyl-tRNA synthetase: TAO_0841.

Other genes on the map:
* TAO_tRNA10: tRNA-Ala [K14218]
* TAO_tRNA32: tRNA-Ala [K14218]
* TAO_tRNA36: tRNA-Ala [K14218]
* TAO_tRNA16: tRNA-Arg [K14219]
* TAO_tRNA27: tRNA-Arg [K14219]
* TAO_tRNA34: tRNA-Arg [K14219]
* TAO_tRNA9: tRNA-Arg [K14219]
* TAO_tRNA31: tRNA-Asn [K14220]
* TAO_tRNA38: tRNA-Asp [K14221]
* TAO_tRNA24: tRNA-Cys [K14222]
* TAO_tRNA44: tRNA-Gln [K14223]
* TAO_tRNA6: tRNA-Gln [K14223]
* TAO_tRNA33: tRNA-Glu [K14224]
* TAO_tRNA8: tRNA-Glu [K14224]
* TAO_tRNA12: tRNA-Gly [K14225]
* TAO_tRNA19: tRNA-Gly [K14225]
* TAO_tRNA25: tRNA-Gly [K14225]
* TAO_tRNA17: tRNA-His [K14226]
* TAO_tRNA37: tRNA-Ile [K14227]
* TAO_tRNA21: tRNA-Leu [K14228]
* TAO_tRNA23: tRNA-Leu [K14228]
* TAO_tRNA5: tRNA-Leu [K14228]
* TAO_tRNA7: tRNA-Leu [K14228]
* TAO_tRNA18: tRNA-Lys [K14229]
* TAO_tRNA3: tRNA-Lys [K14229]
* TAO_tRNA1: tRNA-Met [K14230]
* TAO_tRNA28: tRNA-Met [K14230]
* TAO_tRNA43: tRNA-Met [K14230]
* TAO_tRNA42: tRNA-Phe [K14231]
* TAO_tRNA15: tRNA-Pro [K14232]
* TAO_tRNA2: tRNA-Pro [K14232]
* TAO_tRNA29: tRNA-Pro [K14232]
* TAO_tRNA22: tRNA-Ser [K14233]
* TAO_tRNA35: tRNA-Ser [K14233]
* TAO_tRNA4: tRNA-Ser [K14233]
* TAO_tRNA41: tRNA-Ser [K14233]
* TAO_tRNA13: tRNA-Thr [K14234]
* TAO_tRNA20: tRNA-Thr [K14234]
* TAO_tRNA26: tRNA-Thr [K14234]
* TAO_tRNA14: tRNA-Trp [K14235]
* TAO_tRNA11: tRNA-Tyr [K14236]
* TAO_tRNA30: tRNA-Val [K14237]
* TAO_tRNA39: tRNA-Val [K14237]
* TAO_tRNA40: tRNA-Val [K14237]
